Regulon: OMERI05G19480 targets (part 1 of 4)
Species: Oryza meridionalis
Database: PlantRegMap
Method: promoter scan with the factor's binding motif, no further support

Genes with the motif in their promoter (8681):
C20ox2 EIF6 GATA LSM8 MCM7 MLO MOCS3 NBP35 NCRNA_1007 NCRNA_1027 NCRNA_1037 NCRNA_1057 NCRNA_1076 NCRNA_1101 NCRNA_1113 NCRNA_114 NCRNA_1160 NCRNA_1167 NCRNA_1172 NCRNA_1176 NCRNA_1188 NCRNA_1204 NCRNA_123 NCRNA_1249 NCRNA_1260
NCRNA_1276 NCRNA_1279 NCRNA_1282 NCRNA_1290 NCRNA_1291 NCRNA_13 NCRNA_1329 NCRNA_133 NCRNA_1337 NCRNA_1339 NCRNA_1343 NCRNA_1351 NCRNA_1359 NCRNA_1379 NCRNA_1394 NCRNA_1401 NCRNA_1405 NCRNA_143 NCRNA_157 NCRNA_1633 NCRNA_1654 NCRNA_1694 NCRNA_17 NCRNA_1705 NCRNA_1716
NCRNA_173 NCRNA_1736 NCRNA_1880 NCRNA_1886 NCRNA_1896 NCRNA_1902 NCRNA_1907 NCRNA_1914 NCRNA_1932 NCRNA_197 NCRNA_2013 NCRNA_204 NCRNA_2047 NCRNA_21 NCRNA_211 NCRNA_212 NCRNA_218 NCRNA_231 NCRNA_236 NCRNA_240 NCRNA_243 NCRNA_246 NCRNA_260 NCRNA_273 NCRNA_289
NCRNA_297 NCRNA_298 NCRNA_30 NCRNA_304 NCRNA_315 NCRNA_323 NCRNA_324 NCRNA_34 NCRNA_343 NCRNA_368 NCRNA_37 NCRNA_396 NCRNA_402 NCRNA_406 NCRNA_407 NCRNA_410 NCRNA_42 NCRNA_423 NCRNA_436 NCRNA_437 NCRNA_453 NCRNA_456 NCRNA_458 NCRNA_459 NCRNA_467
NCRNA_478 NCRNA_483 NCRNA_484 NCRNA_487 NCRNA_492 NCRNA_498 NCRNA_516 NCRNA_521 NCRNA_525 NCRNA_54 NCRNA_542 NCRNA_557 NCRNA_564 NCRNA_567 NCRNA_58 NCRNA_588 NCRNA_60 NCRNA_603 NCRNA_611 NCRNA_6675 NCRNA_668 NCRNA_6686 NCRNA_67 NCRNA_6704 NCRNA_6705
NCRNA_6706 NCRNA_6713 NCRNA_6715 NCRNA_6719 NCRNA_6724 NCRNA_6727 NCRNA_6728 NCRNA_6745 NCRNA_6756 NCRNA_6848 NCRNA_6932 NCRNA_6943 NCRNA_6944 NCRNA_6945 NCRNA_6948 NCRNA_6951 NCRNA_6952 NCRNA_6976 NCRNA_6984 NCRNA_6992 NCRNA_7 NCRNA_7001 NCRNA_7042 NCRNA_7048 NCRNA_7056
NCRNA_7066 NCRNA_7068 NCRNA_7075 NCRNA_7083 NCRNA_7100 NCRNA_7113 NCRNA_7121 NCRNA_7131 NCRNA_7138 NCRNA_7164 NCRNA_7169 NCRNA_7187 NCRNA_7210 NCRNA_7221 NCRNA_7228 NCRNA_747 NCRNA_765 NCRNA_772 NCRNA_785 NCRNA_787 NCRNA_788 NCRNA_789 NCRNA_80 NCRNA_81 NCRNA_828
NCRNA_829 NCRNA_831 NCRNA_855 NCRNA_857 NCRNA_858 NCRNA_862 NCRNA_868 NCRNA_870 NCRNA_878 NCRNA_887 NCRNA_888 NCRNA_890 NCRNA_891 NCRNA_926 NCRNA_931 NCRNA_938 NCRNA_942 NCRNA_944 NCRNA_945 NCRNA_949 NCRNA_964 NCRNA_969 NCRNA_971 NCRNA_979 NCRNA_981
NCRNA_985 NCRNA_988 OMERI01G00030 OMERI01G00060 OMERI01G00070 OMERI01G00170 OMERI01G00190 OMERI01G00230 OMERI01G00320 OMERI01G00330 OMERI01G00340 OMERI01G00360 OMERI01G00370 OMERI01G00380 OMERI01G00390 OMERI01G00400 OMERI01G00410 OMERI01G00460 OMERI01G00470 OMERI01G00480 OMERI01G00650 OMERI01G00660 OMERI01G00810 OMERI01G00860 OMERI01G00920
OMERI01G00970 OMERI01G01030 OMERI01G01040 OMERI01G01060 OMERI01G01070 OMERI01G01100 OMERI01G01230 OMERI01G01260 OMERI01G01270 OMERI01G01290 OMERI01G01390 OMERI01G01410 OMERI01G01450 OMERI01G01500 OMERI01G01550 OMERI01G01560 OMERI01G01590 OMERI01G01610 OMERI01G01650 OMERI01G01670 OMERI01G01680 OMERI01G01690 OMERI01G01700 OMERI01G01710 OMERI01G01720
OMERI01G01730 OMERI01G01740 OMERI01G01770 OMERI01G01780 OMERI01G01820 OMERI01G01830 OMERI01G01880 OMERI01G02030 OMERI01G02040 OMERI01G02070 OMERI01G02110 OMERI01G02140 OMERI01G02210 OMERI01G02270 OMERI01G02340 OMERI01G02350 OMERI01G02430 OMERI01G02450 OMERI01G02470 OMERI01G02500 OMERI01G02520 OMERI01G02570 OMERI01G02580 OMERI01G02620 OMERI01G02650
OMERI01G02760 OMERI01G02890 OMERI01G02900 OMERI01G02910 OMERI01G02920 OMERI01G02940 OMERI01G02950 OMERI01G03000 OMERI01G03010 OMERI01G03120 OMERI01G03190 OMERI01G03210 OMERI01G03220 OMERI01G03250 OMERI01G03260 OMERI01G03280 OMERI01G03310 OMERI01G03320 OMERI01G03350 OMERI01G03360 OMERI01G03370 OMERI01G03390 OMERI01G03420 OMERI01G03440 OMERI01G03450
OMERI01G03460 OMERI01G03490 OMERI01G03570 OMERI01G03580 OMERI01G03590 OMERI01G03600 OMERI01G03610 OMERI01G03620 OMERI01G03640 OMERI01G03650 OMERI01G03680 OMERI01G03720 OMERI01G03750 OMERI01G03760 OMERI01G03790 OMERI01G03810 OMERI01G03930 OMERI01G03960 OMERI01G03990 OMERI01G04030 OMERI01G04080 OMERI01G04100 OMERI01G04140 OMERI01G04150 OMERI01G04160
OMERI01G04200 OMERI01G04210 OMERI01G04220 OMERI01G04240 OMERI01G04290 OMERI01G04300 OMERI01G04320 OMERI01G04470 OMERI01G04510 OMERI01G04520 OMERI01G04530 OMERI01G04540 OMERI01G04560 OMERI01G04570 OMERI01G04600 OMERI01G04670 OMERI01G04770 OMERI01G04790 OMERI01G04800 OMERI01G04810 OMERI01G04830 OMERI01G04840 OMERI01G04860 OMERI01G04890 OMERI01G04910
OMERI01G04920 OMERI01G04930 OMERI01G04940 OMERI01G04980 OMERI01G05080 OMERI01G05130 OMERI01G05140 OMERI01G05150 OMERI01G05190 OMERI01G05200 OMERI01G05210 OMERI01G05220 OMERI01G05290 OMERI01G05300 OMERI01G05410 OMERI01G05430 OMERI01G05470 OMERI01G05500 OMERI01G05510 OMERI01G05520 OMERI01G05620 OMERI01G05650 OMERI01G05660 OMERI01G05680 OMERI01G05730
OMERI01G05740 OMERI01G05760 OMERI01G05770 OMERI01G05830 OMERI01G05870 OMERI01G05890 OMERI01G05910 OMERI01G05940 OMERI01G05960 OMERI01G05980 OMERI01G06000 OMERI01G06040 OMERI01G06060 OMERI01G06090 OMERI01G06180 OMERI01G06220 OMERI01G06250 OMERI01G06260 OMERI01G06300 OMERI01G06330 OMERI01G06340 OMERI01G06350 OMERI01G06390 OMERI01G06420 OMERI01G06430
OMERI01G06440 OMERI01G06450 OMERI01G06470 OMERI01G06510 OMERI01G06580 OMERI01G06590 OMERI01G06600 OMERI01G06680 OMERI01G06700 OMERI01G06750 OMERI01G06800 OMERI01G06850 OMERI01G06860 OMERI01G06870 OMERI01G06920 OMERI01G06940 OMERI01G07050 OMERI01G07090 OMERI01G07100 OMERI01G07110 OMERI01G07180 OMERI01G07190 OMERI01G07210 OMERI01G07220 OMERI01G07240
OMERI01G07250 OMERI01G07280 OMERI01G07290 OMERI01G07340 OMERI01G07390 OMERI01G07420 OMERI01G07460 OMERI01G07520 OMERI01G07560 OMERI01G07580 OMERI01G07610 OMERI01G07640 OMERI01G07670 OMERI01G07680 OMERI01G07710 OMERI01G07760 OMERI01G07780 OMERI01G07800 OMERI01G07870 OMERI01G07940 OMERI01G07980 OMERI01G08030 OMERI01G08040 OMERI01G08060 OMERI01G08090
OMERI01G08130 OMERI01G08160 OMERI01G08180 OMERI01G08190 OMERI01G08240 OMERI01G08290 OMERI01G08340 OMERI01G08370 OMERI01G08430 OMERI01G08450 OMERI01G08480 OMERI01G08490 OMERI01G08510 OMERI01G08530 OMERI01G08580 OMERI01G08600 OMERI01G08630 OMERI01G08640 OMERI01G08650 OMERI01G08660 OMERI01G08680 OMERI01G08740 OMERI01G08760 OMERI01G08770 OMERI01G08790
OMERI01G08830 OMERI01G08890 OMERI01G08930 OMERI01G08960 OMERI01G08970 OMERI01G08990 OMERI01G09000 OMERI01G09020 OMERI01G09040 OMERI01G09080 OMERI01G09110 OMERI01G09120 OMERI01G09130 OMERI01G09160 OMERI01G09210 OMERI01G09220 OMERI01G09240 OMERI01G09250 OMERI01G09340 OMERI01G09350 OMERI01G09440 OMERI01G09460 OMERI01G09480 OMERI01G09510 OMERI01G09530
OMERI01G09560 OMERI01G09570 OMERI01G09620 OMERI01G09650 OMERI01G09720 OMERI01G09730 OMERI01G09770 OMERI01G09830 OMERI01G09850 OMERI01G09880 OMERI01G09890 OMERI01G09930 OMERI01G09960 OMERI01G10040 OMERI01G10060 OMERI01G10100 OMERI01G10110 OMERI01G10120 OMERI01G10210 OMERI01G10250 OMERI01G10260 OMERI01G10290 OMERI01G10300 OMERI01G10310 OMERI01G10320
OMERI01G10350 OMERI01G10360 OMERI01G10380 OMERI01G10410 OMERI01G10430 OMERI01G10550 OMERI01G10610 OMERI01G10650 OMERI01G10730 OMERI01G10780 OMERI01G10800 OMERI01G10850 OMERI01G10880 OMERI01G10890 OMERI01G10900 OMERI01G10910 OMERI01G10920 OMERI01G11050 OMERI01G11070 OMERI01G11160 OMERI01G11190 OMERI01G11200 OMERI01G11360 OMERI01G11430 OMERI01G11460
OMERI01G11490 OMERI01G11550 OMERI01G11560 OMERI01G11570 OMERI01G11580 OMERI01G11590 OMERI01G11640 OMERI01G11690 OMERI01G11750 OMERI01G11830 OMERI01G11840 OMERI01G11850 OMERI01G11940 OMERI01G11960 OMERI01G12020 OMERI01G12030 OMERI01G12100 OMERI01G12160 OMERI01G12170 OMERI01G12200 OMERI01G12220 OMERI01G12250 OMERI01G12280 OMERI01G12310 OMERI01G12330
OMERI01G12380 OMERI01G12390 OMERI01G12420 OMERI01G12450 OMERI01G12470 OMERI01G12490 OMERI01G12500 OMERI01G12530 OMERI01G12550 OMERI01G12560 OMERI01G12630 OMERI01G12760 OMERI01G12770 OMERI01G12790 OMERI01G12800 OMERI01G12810 OMERI01G12870 OMERI01G12880 OMERI01G12930 OMERI01G12980 OMERI01G12990 OMERI01G13010 OMERI01G13020 OMERI01G13030 OMERI01G13070
OMERI01G13080 OMERI01G13120 OMERI01G13180 OMERI01G13200 OMERI01G13280 OMERI01G13290 OMERI01G13310 OMERI01G13350 OMERI01G13410 OMERI01G13440 OMERI01G13450 OMERI01G13460 OMERI01G13560 OMERI01G13590 OMERI01G13610 OMERI01G13710 OMERI01G13720 OMERI01G13730 OMERI01G13780 OMERI01G13860 OMERI01G13950 OMERI01G13970 OMERI01G14090 OMERI01G14100 OMERI01G14110
OMERI01G14170 OMERI01G14270 OMERI01G14360 OMERI01G14400 OMERI01G14450 OMERI01G14510 OMERI01G14580 OMERI01G14590 OMERI01G14670 OMERI01G14700 OMERI01G14730 OMERI01G14750 OMERI01G14780 OMERI01G14860 OMERI01G14940 OMERI01G15250 OMERI01G15280 OMERI01G15360 OMERI01G15480 OMERI01G15600 OMERI01G15660 OMERI01G15700 OMERI01G15770 OMERI01G15800 OMERI01G15810
OMERI01G15930 OMERI01G16020 OMERI01G16070 OMERI01G16080 OMERI01G16110 OMERI01G16130 OMERI01G16150 OMERI01G16180 OMERI01G16230 OMERI01G16370 OMERI01G16400 OMERI01G16480 OMERI01G16490 OMERI01G16530 OMERI01G16540 OMERI01G16560 OMERI01G16620 OMERI01G16700 OMERI01G16760 OMERI01G16790 OMERI01G16860 OMERI01G16890 OMERI01G16900 OMERI01G16930 OMERI01G16970
OMERI01G17010 OMERI01G17030 OMERI01G17150 OMERI01G17200 OMERI01G17210 OMERI01G17250 OMERI01G17260 OMERI01G17270 OMERI01G17410 OMERI01G17420 OMERI01G17430 OMERI01G17450 OMERI01G17470 OMERI01G17480 OMERI01G17490 OMERI01G17530 OMERI01G17590 OMERI01G17600 OMERI01G17610 OMERI01G17650 OMERI01G17690 OMERI01G17740 OMERI01G17760 OMERI01G17820 OMERI01G17830
OMERI01G17850 OMERI01G17960 OMERI01G17990 OMERI01G18040 OMERI01G18060 OMERI01G18080 OMERI01G18170 OMERI01G18210 OMERI01G18230 OMERI01G18240 OMERI01G18300 OMERI01G18310 OMERI01G18330 OMERI01G18350 OMERI01G18370 OMERI01G18380 OMERI01G18480 OMERI01G18490 OMERI01G18500 OMERI01G18530 OMERI01G18600 OMERI01G18620 OMERI01G18630 OMERI01G18680 OMERI01G18690
OMERI01G18710 OMERI01G18720 OMERI01G18750 OMERI01G18790 OMERI01G18840 OMERI01G18960 OMERI01G19040 OMERI01G19060 OMERI01G19130 OMERI01G19170 OMERI01G19180 OMERI01G19190 OMERI01G19220 OMERI01G19290 OMERI01G19300 OMERI01G19360 OMERI01G19410 OMERI01G19420 OMERI01G19430 OMERI01G19460 OMERI01G19480 OMERI01G19500 OMERI01G19510 OMERI01G19520 OMERI01G19540
OMERI01G19580 OMERI01G19630 OMERI01G19690 OMERI01G19700 OMERI01G19750 OMERI01G19800 OMERI01G19840 OMERI01G19880 OMERI01G19900 OMERI01G20010 OMERI01G20030 OMERI01G20040 OMERI01G20050 OMERI01G20190 OMERI01G20260 OMERI01G20270 OMERI01G20280 OMERI01G20290 OMERI01G20370 OMERI01G20410 OMERI01G20420 OMERI01G20450 OMERI01G20460 OMERI01G20550 OMERI01G20560
OMERI01G20570 OMERI01G20640 OMERI01G20650 OMERI01G20660 OMERI01G20690 OMERI01G20700 OMERI01G20720 OMERI01G20780 OMERI01G20790 OMERI01G20830 OMERI01G20850 OMERI01G20870 OMERI01G20880 OMERI01G20890 OMERI01G20920 OMERI01G20930 OMERI01G20940 OMERI01G20970 OMERI01G20990 OMERI01G21000 OMERI01G21020 OMERI01G21100 OMERI01G21110 OMERI01G21120 OMERI01G21130
OMERI01G21140 OMERI01G21150 OMERI01G21260 OMERI01G21310 OMERI01G21330 OMERI01G21430 OMERI01G21440 OMERI01G21450 OMERI01G21460 OMERI01G21540 OMERI01G21560 OMERI01G21630 OMERI01G21670 OMERI01G21680 OMERI01G21690 OMERI01G21740 OMERI01G21750 OMERI01G21790 OMERI01G21800 OMERI01G21820 OMERI01G21850 OMERI01G21900 OMERI01G21960 OMERI01G22090 OMERI01G22110
OMERI01G22130 OMERI01G22210 OMERI01G22300 OMERI01G22400 OMERI01G22420 OMERI01G22440 OMERI01G22520 OMERI01G22660 OMERI01G22690 OMERI01G22710 OMERI01G22770 OMERI01G22800 OMERI01G22810 OMERI01G22830 OMERI01G22870 OMERI01G22960 OMERI01G22980 OMERI01G23060 OMERI01G23070 OMERI01G23120 OMERI01G23160 OMERI01G23170 OMERI01G23240 OMERI01G23310 OMERI01G23370
OMERI01G23440 OMERI01G23490 OMERI01G23540 OMERI01G23570 OMERI01G23590 OMERI01G23650 OMERI01G23660 OMERI01G23700 OMERI01G23720 OMERI01G23760 OMERI01G23770 OMERI01G23790 OMERI01G23820 OMERI01G23890 OMERI01G23900 OMERI01G23920 OMERI01G23940 OMERI01G23950 OMERI01G24020 OMERI01G24080 OMERI01G24090 OMERI01G24110 OMERI01G24180 OMERI01G24200 OMERI01G24210
OMERI01G24260 OMERI01G24310 OMERI01G24340 OMERI01G24370 OMERI01G24390 OMERI01G24420 OMERI01G24450 OMERI01G24540 OMERI01G24690 OMERI01G24720 OMERI01G24760 OMERI01G24780 OMERI01G24800 OMERI01G24980 OMERI01G25020 OMERI01G25040 OMERI01G25110 OMERI01G25140 OMERI01G25170 OMERI01G25210 OMERI01G25220 OMERI01G25230 OMERI01G25260 OMERI01G25310 OMERI01G25350
OMERI01G25390 OMERI01G25460 OMERI01G25470 OMERI01G25550 OMERI01G25630 OMERI01G25640 OMERI01G25740 OMERI01G25770 OMERI01G25780 OMERI01G25800 OMERI01G25810 OMERI01G25840 OMERI01G25890 OMERI01G25910 OMERI01G26060 OMERI01G26180 OMERI01G26220 OMERI01G26240 OMERI01G26280 OMERI01G26300 OMERI01G26310 OMERI01G26350 OMERI01G26400 OMERI01G26410 OMERI01G26470
OMERI01G26510 OMERI01G26530 OMERI01G26540 OMERI01G26560 OMERI01G26630 OMERI01G26640 OMERI01G26850 OMERI01G26880 OMERI01G26940 OMERI01G26960 OMERI01G27000 OMERI01G27010 OMERI01G27040 OMERI01G27080 OMERI01G27150 OMERI01G27180 OMERI01G27310 OMERI01G27340 OMERI01G27370 OMERI01G27430 OMERI01G27440 OMERI01G27470 OMERI01G27480 OMERI01G27510 OMERI01G27630
OMERI01G27660 OMERI01G27720 OMERI01G27730 OMERI01G27770 OMERI01G27780 OMERI01G27830 OMERI01G27890 OMERI01G27910 OMERI01G27980 OMERI01G28170 OMERI01G28190 OMERI01G28210 OMERI01G28220 OMERI01G28250 OMERI01G28280 OMERI01G28290 OMERI01G28340 OMERI01G28360 OMERI01G28380 OMERI01G28410 OMERI01G28430 OMERI01G28460 OMERI01G28530 OMERI01G28610 OMERI01G28650
OMERI01G28710 OMERI01G28730 OMERI01G28790 OMERI01G29090 OMERI01G29110 OMERI01G29120 OMERI01G29130 OMERI01G29150 OMERI01G29170 OMERI01G29190 OMERI01G29220 OMERI01G29230 OMERI01G29270 OMERI01G29290 OMERI01G29330 OMERI01G29360 OMERI01G29380 OMERI01G29390 OMERI01G29420 OMERI01G29460 OMERI01G29480 OMERI01G29580 OMERI01G29610 OMERI01G29630 OMERI01G29660
OMERI01G29680 OMERI01G29760 OMERI01G29780 OMERI01G29960 OMERI01G29970 OMERI01G30060 OMERI01G30270 OMERI01G30280 OMERI01G30300 OMERI01G30330 OMERI01G30340 OMERI01G30460 OMERI01G30530 OMERI01G30540 OMERI01G30550 OMERI01G30570 OMERI01G30600 OMERI01G30610 OMERI01G30620 OMERI01G30660 OMERI01G30740 OMERI01G30760 OMERI01G30790 OMERI01G30800 OMERI01G30810
OMERI01G30850 OMERI01G30900 OMERI01G30930 OMERI01G31030 OMERI01G31050 OMERI01G31070 OMERI01G31080 OMERI01G31120 OMERI01G31160 OMERI01G31180 OMERI01G31210 OMERI01G31220 OMERI01G31230 OMERI01G31250 OMERI01G31260 OMERI01G31280 OMERI01G31290 OMERI01G31320 OMERI01G31340 OMERI01G31380 OMERI01G31390 OMERI01G31400 OMERI01G31410 OMERI01G31490 OMERI01G31590
OMERI01G31650 OMERI01G31690 OMERI01G31780 OMERI01G31790 OMERI01G31800 OMERI01G31860 OMERI01G31870 OMERI01G31880 OMERI01G31890 OMERI01G31900 OMERI01G31920 OMERI01G31960 OMERI01G32000 OMERI01G32030 OMERI01G32040 OMERI01G32060 OMERI01G32070 OMERI01G32090 OMERI01G32110 OMERI01G32140 OMERI01G32160 OMERI01G32180 OMERI01G32230 OMERI01G32270 OMERI01G32310
OMERI01G32340 OMERI01G32350 OMERI01G32410 OMERI01G32450 OMERI01G32500 OMERI01G32520 OMERI01G32530 OMERI01G32540 OMERI01G32550 OMERI01G32620 OMERI01G32630 OMERI01G32750 OMERI01G32790 OMERI01G32810 OMERI01G32850 OMERI01G32880 OMERI01G32910 OMERI01G32950 OMERI01G32970 OMERI01G32980 OMERI01G33010 OMERI01G33030 OMERI01G33040 OMERI01G33090 OMERI01G33150
OMERI01G33190 OMERI01G33270 OMERI01G33480 OMERI01G33560 OMERI01G33610 OMERI01G33730 OMERI01G33820 OMERI01G33830 OMERI01G33880 OMERI01G33970 OMERI01G33990 OMERI01G34010 OMERI01G34040 OMERI01G34060 OMERI01G34090 OMERI01G34110 OMERI01G34120 OMERI01G34150 OMERI01G34170 OMERI01G34220 OMERI01G34250 OMERI01G34370 OMERI01G34450 OMERI01G34460 OMERI01G34500
OMERI01G34590 OMERI01G34600 OMERI01G34690 OMERI01G34700 OMERI01G34710 OMERI01G34740 OMERI01G34770 OMERI01G34820 OMERI01G34850 OMERI01G34890 OMERI01G34900 OMERI01G34940 OMERI01G35030 OMERI01G35050 OMERI01G35070 OMERI01G35080 OMERI01G35140 OMERI01G35210 OMERI01G35260 OMERI01G35310 OMERI01G35320 OMERI01G35380 OMERI01G35390 OMERI01G35410 OMERI01G35460
OMERI01G35470 OMERI01G35500 OMERI01G35510 OMERI01G35580 OMERI01G35650 OMERI01G35660 OMERI01G35740 OMERI01G35750 OMERI01G35760 OMERI01G35780 OMERI01G35800 OMERI01G35820 OMERI01G35830 OMERI01G35870 OMERI01G35880 OMERI01G35890 OMERI01G35950 OMERI01G36070 OMERI01G36130 OMERI01G36210 OMERI01G36290 OMERI01G36350 OMERI01G36390 OMERI01G36410 OMERI01G36460
OMERI01G36500 OMERI01G36510 OMERI01G36600 OMERI01G36610 OMERI01G36620 OMERI01G36630 OMERI01G36670 OMERI01G36720 OMERI01G36740 OMERI01G36780 OMERI01G36790 OMERI01G36800 OMERI01G36830 OMERI01G36860 OMERI01G36870 OMERI01G37050 OMERI01G37070 OMERI01G37130 OMERI01G37160 OMERI01G37200 OMERI01G37220 OMERI01G37240 OMERI01G37270 OMERI01G37280 OMERI01G37340
OMERI01G37350 OMERI01G37380 OMERI01G37400 OMERI01G37440 OMERI01G37460 OMERI01G37490 OMERI01G37500 OMERI01G37560 OMERI01G37570 OMERI01G37580 OMERI01G37630 OMERI01G37640 OMERI01G37650 OMERI01G37680 OMERI01G37690 OMERI01G37730 OMERI01G37750 OMERI01G37760 OMERI01G37780 OMERI01G37800 OMERI01G37810 OMERI01G37860 OMERI01G37910 OMERI01G37920 OMERI01G38000
OMERI01G38210 OMERI01G38220 OMERI01G38230 OMERI01G38250 OMERI01G38260 OMERI01G38290 OMERI01G38310 OMERI01G38330 OMERI01G38340 OMERI01G38380 OMERI01G38400 OMERI01G38410 OMERI01G38420 OMERI01G38440 OMERI01G38480 OMERI01G38530 OMERI01G38600 OMERI01G38630 OMERI01G38670 OMERI01G38760 OMERI01G38790 OMERI01G38820 OMERI01G38860 OMERI01G38880 OMERI01G38910
OMERI01G38960 OMERI01G39130 OMERI01G39160 OMERI01G39170 OMERI01G39180 OMERI01G39230 OMERI01G39270 OMERI01G39280 OMERI01G39330 OMERI01G39340 OMERI01G39350 OMERI01G39370 OMERI01G39440 OMERI01G39470 OMERI01G39530 OMERI01G39540 OMERI01G39590 OMERI01G39620 OMERI01G39660 OMERI01G39670 OMERI01G39730 OMERI01G39770 OMERI01G39850 OMERI01G39860 OMERI01G39870
OMERI01G39880 OMERI01G39910 OMERI01G39920 OMERI01G39980 OMERI01G40000 OMERI01G40090 OMERI01G40160 OMERI01G40170 OMERI01G40190 OMERI01G40260 OMERI01G40300 OMERI01G40320 OMERI01G40470 OMERI01G40500 OMERI01G40580 OMERI01G40590 OMERI01G40600 OMERI01G40670 OMERI01G40710 OMERI01G40730 OMERI01G40790 OMERI01G40800 OMERI01G40810 OMERI01G40830 OMERI01G40850
OMERI01G40920 OMERI01G40930 OMERI01G41010 OMERI01G41030 OMERI01G41090 OMERI01G41110 OMERI01G41150 OMERI01G41170 OMERI01G41220 OMERI01G41230 OMERI01G41300 OMERI01G41350 OMERI01G41360 OMERI01G41370 OMERI01G41450 OMERI01G41490 OMERI01G41500 OMERI01G41510 OMERI01G41560 OMERI01G41600 OMERI01G41620 OMERI01G41630 OMERI01G41640 OMERI01G41700 OMERI01G41730
OMERI01G41770 OMERI01G41800 OMERI01G41820 OMERI01G41830 OMERI01G41840 OMERI01G41890 OMERI01G41900 OMERI01G41910 OMERI01G41920 OMERI01G41980 OMERI01G41990 OMERI01G42000 OMERI01G42020 OMERI01G42040 OMERI01G42050 OMERI01G42070 OMERI01G42140 OMERI01G42220 OMERI01G42290 OMERI01G42300 OMERI01G42320 OMERI01G42330 OMERI02G00030 OMERI02G00040 OMERI02G00100
OMERI02G00120 OMERI02G00170 OMERI02G00180 OMERI02G00190 OMERI02G00250 OMERI02G00280 OMERI02G00290 OMERI02G00300 OMERI02G00330 OMERI02G00360 OMERI02G00370 OMERI02G00380 OMERI02G00520 OMERI02G00530 OMERI02G00550 OMERI02G00590 OMERI02G00640 OMERI02G00660 OMERI02G00730 OMERI02G00840 OMERI02G00870 OMERI02G00930 OMERI02G00950 OMERI02G01000 OMERI02G01020
OMERI02G01060 OMERI02G01080 OMERI02G01090 OMERI02G01130 OMERI02G01150 OMERI02G01220 OMERI02G01270 OMERI02G01330 OMERI02G01360 OMERI02G01370 OMERI02G01380 OMERI02G01390 OMERI02G01400 OMERI02G01480 OMERI02G01660 OMERI02G01710 OMERI02G01720 OMERI02G01770 OMERI02G01780 OMERI02G01790 OMERI02G01820 OMERI02G01850 OMERI02G01860 OMERI02G01900 OMERI02G01910
OMERI02G01950 OMERI02G01960 OMERI02G02040 OMERI02G02070 OMERI02G02120 OMERI02G02150 OMERI02G02210 OMERI02G02280 OMERI02G02320 OMERI02G02430 OMERI02G02450 OMERI02G02470 OMERI02G02510 OMERI02G02530 OMERI02G02550 OMERI02G02560 OMERI02G02570 OMERI02G02580 OMERI02G02590 OMERI02G02690 OMERI02G02730 OMERI02G02810 OMERI02G02830 OMERI02G02870 OMERI02G02910
OMERI02G02920 OMERI02G02990 OMERI02G03070 OMERI02G03080 OMERI02G03110 OMERI02G03120 OMERI02G03140 OMERI02G03150 OMERI02G03160 OMERI02G03180 OMERI02G03190 OMERI02G03210 OMERI02G03230 OMERI02G03240 OMERI02G03250 OMERI02G03340 OMERI02G03360 OMERI02G03370 OMERI02G03390 OMERI02G03410 OMERI02G03430 OMERI02G03470 OMERI02G03480 OMERI02G03500 OMERI02G03510
OMERI02G03520 OMERI02G03550 OMERI02G03560 OMERI02G03590 OMERI02G03610 OMERI02G03670 OMERI02G03690 OMERI02G03700 OMERI02G03750 OMERI02G03760 OMERI02G03800 OMERI02G03810 OMERI02G03830 OMERI02G03900 OMERI02G03930 OMERI02G03940 OMERI02G03990 OMERI02G04000 OMERI02G04020 OMERI02G04070 OMERI02G04090 OMERI02G04150 OMERI02G04160 OMERI02G04230 OMERI02G04260
OMERI02G04280 OMERI02G04290 OMERI02G04310 OMERI02G04340 OMERI02G04360 OMERI02G04400 OMERI02G04490 OMERI02G04550 OMERI02G04620 OMERI02G04660 OMERI02G04680 OMERI02G04690 OMERI02G04700 OMERI02G04760 OMERI02G04790 OMERI02G04810 OMERI02G04860 OMERI02G04870 OMERI02G04910 OMERI02G04980 OMERI02G05100 OMERI02G05120 OMERI02G05180 OMERI02G05220 OMERI02G05250
OMERI02G05260 OMERI02G05310 OMERI02G05330 OMERI02G05340 OMERI02G05360 OMERI02G05370 OMERI02G05380 OMERI02G05440 OMERI02G05460 OMERI02G05610 OMERI02G05630 OMERI02G05740 OMERI02G05750 OMERI02G05760 OMERI02G05800 OMERI02G05810 OMERI02G05890 OMERI02G05910 OMERI02G05980 OMERI02G06030 OMERI02G06040 OMERI02G06080 OMERI02G06090 OMERI02G06110 OMERI02G06120
OMERI02G06160 OMERI02G06180 OMERI02G06280 OMERI02G06350 OMERI02G06510 OMERI02G06580 OMERI02G06620 OMERI02G06630 OMERI02G06680 OMERI02G06720 OMERI02G06730 OMERI02G06750 OMERI02G06820 OMERI02G06830 OMERI02G06840 OMERI02G06850 OMERI02G06930 OMERI02G06940 OMERI02G06970 OMERI02G07020 OMERI02G07080 OMERI02G07110 OMERI02G07170 OMERI02G07180 OMERI02G07190
OMERI02G07220 OMERI02G07300 OMERI02G07420 OMERI02G07500 OMERI02G07530 OMERI02G07570 OMERI02G07600 OMERI02G07640 OMERI02G07690 OMERI02G07730 OMERI02G07760 OMERI02G07810 OMERI02G07840 OMERI02G07850 OMERI02G07870 OMERI02G07930 OMERI02G08030 OMERI02G08040 OMERI02G08090 OMERI02G08100 OMERI02G08110 OMERI02G08120 OMERI02G08130 OMERI02G08140 OMERI02G08190
OMERI02G08270 OMERI02G08320 OMERI02G08390 OMERI02G08460 OMERI02G08520 OMERI02G08540 OMERI02G08570 OMERI02G08590 OMERI02G08630 OMERI02G08640 OMERI02G08710 OMERI02G08750 OMERI02G08780 OMERI02G08850 OMERI02G08910 OMERI02G08930 OMERI02G08940 OMERI02G08950 OMERI02G09000 OMERI02G09010 OMERI02G09120 OMERI02G09130 OMERI02G09150 OMERI02G09160 OMERI02G09190
OMERI02G09240 OMERI02G09260 OMERI02G09280 OMERI02G09290 OMERI02G09300 OMERI02G09340 OMERI02G09370 OMERI02G09420 OMERI02G09490 OMERI02G09500 OMERI02G09590 OMERI02G09690 OMERI02G09780 OMERI02G09810 OMERI02G09840 OMERI02G09930 OMERI02G09950 OMERI02G09960 OMERI02G09990 OMERI02G10030 OMERI02G10060 OMERI02G10100 OMERI02G10110 OMERI02G10150 OMERI02G10160
OMERI02G10180 OMERI02G10270 OMERI02G10380 OMERI02G10390 OMERI02G10470 OMERI02G10500 OMERI02G10550 OMERI02G10560 OMERI02G10570 OMERI02G10580 OMERI02G10600 OMERI02G10630 OMERI02G10640 OMERI02G10660 OMERI02G10670 OMERI02G10750 OMERI02G10760 OMERI02G10790 OMERI02G10800 OMERI02G10810 OMERI02G10820 OMERI02G10880 OMERI02G10900 OMERI02G10920 OMERI02G10940
OMERI02G10950 OMERI02G10960 OMERI02G11030 OMERI02G11080 OMERI02G11110 OMERI02G11120 OMERI02G11150 OMERI02G11190 OMERI02G11290 OMERI02G11300 OMERI02G11310 OMERI02G11350 OMERI02G11370 OMERI02G11390 OMERI02G11430 OMERI02G11460 OMERI02G11470 OMERI02G11480 OMERI02G11490 OMERI02G11530 OMERI02G11540 OMERI02G11570 OMERI02G11590 OMERI02G11600 OMERI02G11690
OMERI02G11700 OMERI02G11710 OMERI02G11720 OMERI02G11730 OMERI02G11770 OMERI02G11800 OMERI02G11850 OMERI02G11860 OMERI02G11880 OMERI02G11910 OMERI02G12020 OMERI02G12070 OMERI02G12080 OMERI02G12160 OMERI02G12310 OMERI02G12390 OMERI02G12500 OMERI02G12540 OMERI02G12560 OMERI02G12590 OMERI02G12640 OMERI02G12680 OMERI02G12720 OMERI02G12750 OMERI02G12760
OMERI02G12790 OMERI02G12840 OMERI02G12910 OMERI02G12940 OMERI02G12960 OMERI02G12970 OMERI02G12990 OMERI02G13050 OMERI02G13110 OMERI02G13170 OMERI02G13210 OMERI02G13290 OMERI02G13390 OMERI02G13440 OMERI02G13450 OMERI02G13460 OMERI02G13500 OMERI02G13530 OMERI02G13660 OMERI02G13700 OMERI02G13720 OMERI02G13730 OMERI02G13740 OMERI02G13760 OMERI02G13770
OMERI02G13830 OMERI02G13840 OMERI02G13860 OMERI02G13890 OMERI02G13900 OMERI02G13940 OMERI02G13970 OMERI02G14010 OMERI02G14040 OMERI02G14080 OMERI02G14160 OMERI02G14170 OMERI02G14200 OMERI02G14270 OMERI02G14320 OMERI02G14430 OMERI02G14440 OMERI02G14500 OMERI02G14540 OMERI02G14550 OMERI02G14560 OMERI02G14570 OMERI02G14580 OMERI02G14670 OMERI02G14680
OMERI02G14700 OMERI02G14770 OMERI02G14780 OMERI02G14840 OMERI02G14910 OMERI02G14940 OMERI02G14990 OMERI02G15040 OMERI02G15080 OMERI02G15130 OMERI02G15210 OMERI02G15280 OMERI02G15290 OMERI02G15300 OMERI02G15370 OMERI02G15510 OMERI02G15530 OMERI02G15690 OMERI02G15700 OMERI02G15760 OMERI02G15770 OMERI02G15820 OMERI02G15860 OMERI02G15930 OMERI02G15940
OMERI02G15950 OMERI02G15960 OMERI02G15970 OMERI02G15980 OMERI02G16010 OMERI02G16050 OMERI02G16070 OMERI02G16130 OMERI02G16170 OMERI02G16180 OMERI02G16240 OMERI02G16270 OMERI02G16350 OMERI02G16360 OMERI02G16370 OMERI02G16450 OMERI02G16490 OMERI02G16500 OMERI02G16610 OMERI02G16710 OMERI02G16750 OMERI02G16840 OMERI02G16870 OMERI02G16910 OMERI02G16920
OMERI02G16930 OMERI02G16950 OMERI02G16990 OMERI02G17110 OMERI02G17210 OMERI02G17270 OMERI02G17290 OMERI02G17300 OMERI02G17320 OMERI02G17370 OMERI02G17430 OMERI02G17440 OMERI02G17450 OMERI02G17460 OMERI02G17500 OMERI02G17510 OMERI02G17600 OMERI02G17610 OMERI02G17650 OMERI02G17680 OMERI02G17700 OMERI02G17720 OMERI02G17730 OMERI02G17760 OMERI02G17820
OMERI02G17830 OMERI02G17880 OMERI02G17940 OMERI02G17970 OMERI02G18040 OMERI02G18100 OMERI02G18210 OMERI02G18220 OMERI02G18260 OMERI02G18400 OMERI02G18410 OMERI02G18460 OMERI02G18470 OMERI02G18480 OMERI02G18500 OMERI02G18520 OMERI02G18550 OMERI02G18570 OMERI02G18600 OMERI02G18620 OMERI02G18640 OMERI02G18660 OMERI02G18680 OMERI02G18770 OMERI02G18800
OMERI02G18840 OMERI02G18850 OMERI02G18930 OMERI02G18970 OMERI02G18990 OMERI02G19050 OMERI02G19070 OMERI02G19090 OMERI02G19100 OMERI02G19110 OMERI02G19120 OMERI02G19170 OMERI02G19190 OMERI02G19260 OMERI02G19280 OMERI02G19310 OMERI02G19350 OMERI02G19380 OMERI02G19390 OMERI02G19420 OMERI02G19490 OMERI02G19510 OMERI02G19520 OMERI02G19560 OMERI02G19570
OMERI02G19670 OMERI02G19690 OMERI02G19710 OMERI02G19730 OMERI02G19750 OMERI02G19770 OMERI02G19780 OMERI02G19810 OMERI02G19830 OMERI02G19850 OMERI02G19890 OMERI02G19960 OMERI02G19970 OMERI02G19980 OMERI02G20010 OMERI02G20020 OMERI02G20080 OMERI02G20100 OMERI02G20110 OMERI02G20120 OMERI02G20130 OMERI02G20140 OMERI02G20150 OMERI02G20220 OMERI02G20280
OMERI02G20330 OMERI02G20340 OMERI02G20360 OMERI02G20380 OMERI02G20390 OMERI02G20400 OMERI02G20430 OMERI02G20440 OMERI02G20470 OMERI02G20480 OMERI02G20490 OMERI02G20500 OMERI02G20520 OMERI02G20550 OMERI02G20590 OMERI02G20610 OMERI02G20620 OMERI02G20640 OMERI02G20650 OMERI02G20660 OMERI02G20690 OMERI02G20710 OMERI02G20730 OMERI02G20740 OMERI02G20780
OMERI02G20800 OMERI02G20810 OMERI02G20840 OMERI02G20910 OMERI02G20970 OMERI02G21010 OMERI02G21020 OMERI02G21060 OMERI02G21070 OMERI02G21160 OMERI02G21270 OMERI02G21290 OMERI02G21360 OMERI02G21370 OMERI02G21380 OMERI02G21450 OMERI02G21460 OMERI02G21480 OMERI02G21490 OMERI02G21540 OMERI02G21550 OMERI02G21560 OMERI02G21750 OMERI02G21760 OMERI02G21780
OMERI02G21890 OMERI02G21940 OMERI02G21980 OMERI02G22000 OMERI02G22010 OMERI02G22020 OMERI02G22060 OMERI02G22230 OMERI02G22240 OMERI02G22250 OMERI02G22260 OMERI02G22270 OMERI02G22340 OMERI02G22350 OMERI02G22400 OMERI02G22420 OMERI02G22480 OMERI02G22490 OMERI02G22520 OMERI02G22540 OMERI02G22560 OMERI02G22580 OMERI02G22680 OMERI02G22700 OMERI02G22770
OMERI02G22790 OMERI02G22810 OMERI02G22860 OMERI02G22890 OMERI02G22900 OMERI02G22910 OMERI02G22920 OMERI02G22950 OMERI02G22960 OMERI02G22970 OMERI02G22980 OMERI02G23010 OMERI02G23020 OMERI02G23090 OMERI02G23150 OMERI02G23180 OMERI02G23190 OMERI02G23200 OMERI02G23210 OMERI02G23220 OMERI02G23390 OMERI02G23400 OMERI02G23410 OMERI02G23440 OMERI02G23450
OMERI02G23570 OMERI02G23650 OMERI02G23690 OMERI02G23710 OMERI02G23720 OMERI02G23740 OMERI02G23760 OMERI02G23820 OMERI02G23830 OMERI02G23840 OMERI02G23870 OMERI02G23900 OMERI02G23930 OMERI02G23940 OMERI02G23950 OMERI02G24010 OMERI02G24060 OMERI02G24070 OMERI02G24110 OMERI02G24180 OMERI02G24210 OMERI02G24230 OMERI02G24300 OMERI02G24310 OMERI02G24360
OMERI02G24400 OMERI02G24450 OMERI02G24470 OMERI02G24550 OMERI02G24620 OMERI02G24630 OMERI02G24740 OMERI02G24760 OMERI02G24770 OMERI02G24850 OMERI02G24880 OMERI02G24960 OMERI02G25050 OMERI02G25230 OMERI02G25260 OMERI02G25310 OMERI02G25340 OMERI02G25390 OMERI02G25430 OMERI02G25440 OMERI02G25530 OMERI02G25560 OMERI02G25570 OMERI02G25580 OMERI02G25600
OMERI02G25620 OMERI02G25750 OMERI02G25790 OMERI02G25840 OMERI02G25860 OMERI02G25880 OMERI02G25890 OMERI02G25960 OMERI02G26010 OMERI02G26090 OMERI02G26120 OMERI02G26180 OMERI02G26230 OMERI02G26240 OMERI02G26260 OMERI02G26290 OMERI02G26310 OMERI02G26350 OMERI02G26360 OMERI02G26400 OMERI02G26410 OMERI02G26500 OMERI02G26530 OMERI02G26540 OMERI02G26580
OMERI02G26630 OMERI02G26660 OMERI02G26670 OMERI02G26690 OMERI02G26760 OMERI02G26770 OMERI02G26870 OMERI02G26960 OMERI02G26970 OMERI02G27060 OMERI02G27080 OMERI02G27170 OMERI02G27180 OMERI02G27200 OMERI02G27260 OMERI02G27320 OMERI02G27350 OMERI02G27370 OMERI02G27390 OMERI02G27490 OMERI02G27500 OMERI02G27530 OMERI02G27570 OMERI02G27600 OMERI02G27690
OMERI02G27700 OMERI02G27710 OMERI02G27730 OMERI02G27830 OMERI02G27840 OMERI02G27890 OMERI02G27960 OMERI02G28000 OMERI02G28020 OMERI02G28040 OMERI02G28120 OMERI02G28160 OMERI02G28210 OMERI02G28270 OMERI02G28360 OMERI02G28390 OMERI02G28400 OMERI02G28430 OMERI02G28450 OMERI02G28460 OMERI02G28560 OMERI02G28580 OMERI02G28590 OMERI02G28600 OMERI02G28630
OMERI02G28660 OMERI02G28700 OMERI02G28740 OMERI02G28760 OMERI02G28870 OMERI02G28930 OMERI02G28980 OMERI02G29030 OMERI02G29050 OMERI02G29100 OMERI02G29160 OMERI02G29170 OMERI02G29180 OMERI02G29190 OMERI02G29200 OMERI02G29210 OMERI02G29260 OMERI02G29280 OMERI02G29300 OMERI02G29340 OMERI02G29370 OMERI02G29400 OMERI02G29410 OMERI02G29420 OMERI02G29500
OMERI02G29530 OMERI02G29580 OMERI02G29620 OMERI02G29670 OMERI02G29740 OMERI02G29780 OMERI02G29800 OMERI02G29820 OMERI02G29830 OMERI02G29850 OMERI02G29870 OMERI02G29880 OMERI02G29890 OMERI02G29940 OMERI02G29970 OMERI02G29980 OMERI02G30040 OMERI02G30050 OMERI02G30090 OMERI02G30130 OMERI02G30150 OMERI02G30200 OMERI02G30250 OMERI02G30330 OMERI02G30420
OMERI02G30430 OMERI02G30460 OMERI02G30470 OMERI02G30480 OMERI02G30490 OMERI02G30540 OMERI02G30610 OMERI02G30660 OMERI02G30670 OMERI02G30690 OMERI02G30700 OMERI02G30770 OMERI02G30850 OMERI02G30910 OMERI02G30950 OMERI02G31000 OMERI02G31170 OMERI02G31180 OMERI02G31190 OMERI02G31210 OMERI02G31250 OMERI02G31260 OMERI02G31290 OMERI02G31370 OMERI02G31430
OMERI02G31440 OMERI02G31480 OMERI02G31530 OMERI02G31570 OMERI02G31670 OMERI02G31720 OMERI02G31770 OMERI02G31810 OMERI02G31820 OMERI02G31860 OMERI02G31890 OMERI02G31910 OMERI02G31980 OMERI02G32020 OMERI02G32060 OMERI02G32080 OMERI02G32140 OMERI02G32220 OMERI02G32240 OMERI02G32260 OMERI02G32270 OMERI02G32290 OMERI02G32300 OMERI02G32320 OMERI02G32330
